A KEGG organism pathway
Organism: Rhododendron vialii (Eukaryotes > Plants > Eudicots > Heath family)
Derived from the reference map by orthology, which does not show that the pathway is active here.

Interactions and regulation (reference wiring, genes placed by orthology):
* Key: -> activation, -| inhibition, => induced expression, =| repressed expression, --- binding, -+- dissociation, ..> indirect effect, -/- lost interaction, ... state change.
* 131299241 [PABPC] group (131299241 [PABPC], 131306549 [PABPC], 131308228 [PABPC], 131318427 [PABPC], 131330537 [PABPC], 131331234 [PABPC], 131332060 [PABPC]) -> 131312086 [CNOT7_8] group (131312086 [CNOT7_8], 131317776 [CNOT7_8], 131319414 [CNOT7_8], 131320318 [CNOT7_8], 131320962 [CNOT7_8], 131325655 [CNOT7_8], 131326566 [CNOT7_8], 131333903 [CNOT7_8], 131335347 [CNOT7_8])

Genes:
* 131326772: uncharacterized protein LOC131326772 [K07573]
* 131313593: exosome complex component RRP4 homolog [K03679]
* 131311482: uncharacterized protein LOC131311482 [K03681]
* 131300515: uncharacterized protein LOC131300515 [K12586]
* 131314923: exosome complex component RRP41-like [K12587]
* 131330300: uncharacterized protein LOC131330300 [K12589]
* 131334604: exosome complex component RRP41 homolog [K11600]
* 131316477: exosome complex exonuclease RRP46 homolog isoform X1 [K12590]
* 131314552: exosome complex component RRP45A-like isoform X1 [K03678]
* 131334716: exosome complex component RRP45A-like isoform X1 [K03678]
* 131303565: exosome complex exonuclease RRP44 homolog A [K12585; EC 3.1.13.-]
* 131318472: protein RRP6-like 2 isoform X1 [K12591; EC 3.1.13.-]
* 131332190: uncharacterized protein LOC131332190 [K12592]
* 131314696: uncharacterized protein LOC131314696 [K12593]
* 131328833: uncharacterized protein LOC131328833 [K03514; EC 2.7.7.19]
* 131306358: DExH-box ATP-dependent RNA helicase DExH9 [K12598; EC 5.6.2.6]
* 131320942: DExH-box ATP-dependent RNA helicase DExH10 isoform X1 [K12598; EC 5.6.2.6]
* 131314364: DExH-box ATP-dependent RNA helicase DExH11 [K12599; EC 5.6.2.6]
* 131330759: tetratricopeptide repeat protein SKI3 isoform X1 [K12600]
* 131299498: WD repeat-containing protein VIP3-like [K12602]
* 131321013: WD repeat-containing protein VIP3-like [K12602]
* 131307569: carbon catabolite repressor protein 4 homolog 4 isoform X1 [K12603; EC 3.1.13.4]
* 131318844: carbon catabolite repressor protein 4 homolog 1-like [K12603; EC 3.1.13.4]
* 131319013: uncharacterized protein LOC131319013 isoform X1 [K12604]
* 131324368: uncharacterized protein LOC131324368 [K12604]
* 131314401: probable NOT transcription complex subunit VIP2 [K12605]
* 131319286: uncharacterized protein LOC131319286 isoform X1 [K12580]
* 131324410: uncharacterized protein LOC131324410 isoform X1 [K12580]
* 131314826: uncharacterized protein LOC131314826 [K10643; EC 2.3.2.27]
* 131318665: uncharacterized protein LOC131318665 [K10643; EC 2.3.2.27]
* 131318729: uncharacterized protein LOC131318729 [K10643; EC 2.3.2.27]
* 131330214: uncharacterized protein LOC131330214 [K10643; EC 2.3.2.27]
* 131312086: probable CCR4-associated factor 1 homolog 7 [K12581]
* 131317776: probable CCR4-associated factor 1 homolog 7 [K12581]
* 131319414: putative CCR4-associated factor 1 homolog 8 [K12581]
* 131320318: probable CCR4-associated factor 1 homolog 7 [K12581]
* 131320962: probable CCR4-associated factor 1 homolog 11 [K12581]
* 131325655: probable CCR4-associated factor 1 homolog 11 [K12581]
* 131326566: probable CCR4-associated factor 1 homolog 11 [K12581]
* 131333903: probable CCR4-associated factor 1 homolog 7 [K12581]
* 131335347: probable CCR4-associated factor 1 homolog 7 [K12581]
* 131323285: uncharacterized protein LOC131323285 isoform X1 [K12606]
* 131329148: uncharacterized protein LOC131329148 [K12606]
* 131335798: uncharacterized protein LOC131335798 [K12606]
* 131335808: uncharacterized protein LOC131335808 [K12606]
* 131300245: uncharacterized protein LOC131300245 [K12607]
* 131320263: uncharacterized protein LOC131320263 isoform X1 [K12607]
* 131321147: ABC transporter I family member 19-like [K12608]
* 131325828: ABC transporter I family member 20 [K12608]
* 131299024: DExH-box ATP-dependent RNA helicase DExH3 [K14442; EC 5.6.2.6]
* 131300490: DExH-box ATP-dependent RNA helicase DExH6 [K14442; EC 5.6.2.6]
* 131302081: DExH-box ATP-dependent RNA helicase DExH5, mitochondrial-like isoform X1 [K14442; EC 5.6.2.6]
* 131319179: DExH-box ATP-dependent RNA helicase DExH1 isoform X1 [K14442; EC 5.6.2.6]
* 131325053: DExH-box ATP-dependent RNA helicase DExH3 [K14442; EC 5.6.2.6]
* 131312741: poly(A)-specific ribonuclease PARN-like isoform X1 [K01148; EC 3.1.13.4]
* 131329689: poly(A)-specific ribonuclease PARN isoform X1 [K01148; EC 3.1.13.4]
* 131299241: polyadenylate-binding protein 6-like [K13126]
* 131306549: polyadenylate-binding protein 3-like [K13126]
* 131308228: polyadenylate-binding protein 8-like [K13126]
* 131318427: polyadenylate-binding protein 7 isoform X1 [K13126]
* 131330537: polyadenylate-binding protein 3-like [K13126]
* 131331234: polyadenylate-binding protein 2-like [K13126]
* 131332060: polyadenylate-binding protein 8-like [K13126]
* 131321388: mRNA-decapping enzyme-like protein isoform X1 [K12611; EC 3.-.-.-]
* 131327218: mRNA-decapping enzyme-like protein [K12611; EC 3.-.-.-]
* 131318718: mRNA-decapping enzyme subunit 2 isoform X1 [K12613; EC 3.6.1.62]
* 131318583: DEAD-box ATP-dependent RNA helicase 8-like [K12614; EC 5.6.2.7]
* 131333106: DEAD-box ATP-dependent RNA helicase 8 [K12614; EC 5.6.2.7]
* 131321896: enhancer of mRNA-decapping protein 4-like [K12616]
* 131329665: enhancer of mRNA-decapping protein 4-like isoform X1 [K12616]
* 131320886: protein PAT1 homolog 1-like [K12617]
* 131321860: protein PAT1 homolog isoform X1 [K12617]
* 131329680: protein PAT1 homolog [K12617]
* 131330242: 5'-3' exoribonuclease 3 [K12619; EC 3.1.13.-]
* 131334452: 5'-3' exoribonuclease 3-like isoform X1 [K12619; EC 3.1.13.-]
* 131298026: sm-like protein LSM1B [K12620]
* 131311415: sm-like protein LSM1B isoform X1 [K12620]
* 131325063: sm-like protein LSM1B [K12620]
* 131308005: sm-like protein LSM2 [K12621]
* 131303093: uncharacterized protein LOC131303093 [K12622]
* 131329825: sm-like protein LSM3A [K12622]
* 131331357: sm-like protein LSM3A [K12622]
* 131332626: probable U6 snRNA-associated Sm-like protein LSm4 [K12623]
* 131318029: sm-like protein LSM5 [K12624]
* 131316896: sm-like protein LSM36B [K12625]
* 131334306: sm-like protein LSM7 [K12626]
* 131299028: sm-like protein LSM8 [K12627]
* 131300924: sm-like protein LSM8 [K12627]
* 131307383: enolase 1, chloroplastic isoform X1 [K01689; EC 4.2.1.11]
* 131314369: cytosolic enolase 3 [K01689; EC 4.2.1.11]
* 131318394: enolase isoform X1 [K01689; EC 4.2.1.11]
* 131319121: enolase [K01689; EC 4.2.1.11]
* 131298857: polyribonucleotide nucleotidyltransferase 2, mitochondrial [K00962; EC 2.7.7.8]
* 131318655: probable polyribonucleotide nucleotidyltransferase 1, chloroplastic [K00962; EC 2.7.7.8]
* 131313788: uncharacterized protein LOC131313788 [K03654; EC 5.6.2.4]
* 131298246: ATP-dependent 6-phosphofructokinase 5, chloroplastic-like [K00850; EC 2.7.1.11]
* 131302390: ATP-dependent 6-phosphofructokinase 5, chloroplastic [K00850; EC 2.7.1.11]
* 131316919: ATP-dependent 6-phosphofructokinase 2 [K00850; EC 2.7.1.11]
* 131320108: ATP-dependent 6-phosphofructokinase 3-like [K00850; EC 2.7.1.11]
* 131320724: ATP-dependent 6-phosphofructokinase 4, chloroplastic-like [K00850; EC 2.7.1.11]
* 131333211: ATP-dependent 6-phosphofructokinase 6-like isoform X1 [K00850; EC 2.7.1.11]
* 131303413: heat shock 70 kDa protein, mitochondrial-like isoform X1 [K04043]
* 131307228: heat shock 70 kDa protein, mitochondrial-like [K04043]
* 131328042: heat shock 70 kDa protein, mitochondrial [K04043]
* 131301377: chaperonin 60 subunit beta 4, chloroplastic isoform X1 [K04077; EC 5.6.1.7]
* 131309867: ruBisCO large subunit-binding protein subunit beta, chloroplastic-like [K04077; EC 5.6.1.7]
* 131313032: chaperonin 60 subunit alpha 2, chloroplastic-like [K04077; EC 5.6.1.7]
* 131313400: chaperonin CPN60-2, mitochondrial [K04077; EC 5.6.1.7]
* 131315362: ruBisCO large subunit-binding protein subunit beta, chloroplastic [K04077; EC 5.6.1.7]
* 131315565: chaperonin CPN60-2, mitochondrial-like isoform X1 [K04077; EC 5.6.1.7]
* 131319116: ruBisCO large subunit-binding protein subunit alpha [K04077; EC 5.6.1.7]
* 131335682: chaperonin CPN60-like 2, mitochondrial [K04077; EC 5.6.1.7]
* 131334286: small ribosomal subunit protein cS22 [K28431]

This pathway is RNA degradation - Rhododendron vialii.
KEGG pathway rvl03018
Class: Genetic Information Processing > Folding, sorting and degradation
